Organism: Roseateles toxinivorans. Proteins placed by automatic annotation (unreviewed entries).

Sub-pathway: spermidine from putrescine
Step 1 of 1: spermidine synthase (EC 2.5.1.16). Genes: speE (DES47_102694, A0A4R6QS30)
  S-adenosyl 3-(methylsulfanyl)propylamine + putrescine = S-methyl-5'-thioadenosine + spermidine + H(+) [RHEA:12721]

Pathway: spermidine biosynthesis (amine and polyamine biosynthesis) in Roseateles toxinivorans.
